A KEGG organism pathway
Organism: Streptococcus pseudopneumoniae (Prokaryotes > Bacteria > Bacilli > Streptococcus)
Derived from the reference map by orthology, which does not show that the pathway is active here.

Reactions
  1-Acyl-sn-glycerol 3-phosphate => Phosphatidate. Phosphatidate + CoA <=> 1-Acyl-sn-glycerol 3-phosphate + Acyl-CoA (R02241, EC 2.3.1.51). Catalysed by 1-acyl-sn-glycerol-3-phosphate acyltransferase: SPPN_07930.
  Glycerol => sn-Glycerol 3-phosphate. ATP + Glycerol <=> ADP + sn-Glycerol 3-phosphate (R00847, EC 2.7.1.30). Catalysed by glycerol kinase: glpK (SPPN_11140).
  Acyl phosphate + sn-Glycerol 3-phosphate => 1-Acyl-sn-glycerol 3-phosphate. Acyl phosphate + sn-Glycerol 3-phosphate <=> 1-Acyl-sn-glycerol 3-phosphate + Orthophosphate (R12241, EC 2.3.1.275). Catalysed by acyl phosphate:glycerol-3-phosphate acyltransferase: SPPN_04290.
  1,2-Diacyl-sn-glycerol => Phosphatidate. ATP + 1,2-Diacyl-sn-glycerol <=> ADP + Phosphatidate (R02240, EC 2.7.1.107). Catalysed by diacylglycerol kinase (ATP): SPPN_05550.
  Diglucosyldiacylglycerol => Glycerophosphoglycoglycerolipid. Phosphatidylglycerol + Diglucosyldiacylglycerol <=> 1,2-Diacyl-sn-glycerol + Glycerophosphoglycoglycerolipid (R05081, EC 2.7.8.20). Catalysed by lipoteichoic acid synthase: SPPN_06810.
  1,2-Diacyl-sn-glycerol => 1,2-Diacyl-3-alpha-D-glucosyl-sn-glycerol. UDP-glucose + 1,2-Diacyl-sn-glycerol <=> UDP + 1,2-Diacyl-3-alpha-D-glucosyl-sn-glycerol (R10850, EC 2.4.1.337). Catalysed by 1,2-diacylglycerol 3-alpha-glucosyltransferase: SPPN_05205.
  alpha-Kojibiosyldiacylglycerol => Glycerophosphoglycoglycerolipid. Phosphatidylglycerol + alpha-Kojibiosyldiacylglycerol <=> 1,2-Diacyl-sn-glycerol + Glycerophosphoglycoglycerolipid (R10849, EC 2.7.8.20). Catalysed by lipoteichoic acid synthase: SPPN_06810.
  Glycerone => Glycerone phosphate. Phosphoenolpyruvate + Glycerone <=> Pyruvate + Glycerone phosphate (R01012, EC 2.7.1.121). Catalysed by phosphoenolpyruvate---glycerone phosphotransferase subunit DhaK: SPPN_05705; phosphoenolpyruvate---glycerone phosphotransferase subunit DhaL: SPPN_05700; phosphoenolpyruvate---glycerone phosphotransferase subunit DhaM: SPPN_05695.
  D-Glycerate => 2-Phospho-D-glycerate. D-Glycerate + ATP <=> 2-Phospho-D-glycerate + ADP (R08572, EC 2.7.1.165). Catalysed by glycerate 2-kinase: SPPN_05590.
  Acyl-[acyl-carrier protein] => Acyl phosphate. Acyl-[acyl-carrier protein] + Orthophosphate <=> Acyl phosphate + Acyl-carrier protein (R12240, EC 2.3.1.274). Catalysed by phosphate acyltransferase: SPPN_00590.

Name of this pathway: Glycerolipid metabolism - Streptococcus pseudopneumoniae
KEGG pathway std00561
Class: Metabolism > Lipid metabolism
